Organism: Mus musculus (translated from human by orthology)

Regulation collected from pathway and interaction resources:
- Calca (Calcitonin) activates [this gene product] [CellChatDB, CellTalkDB, EMBRACE, Fantom5, Guide2Pharma, HINT, HPMR, HPRD, IntAct, KEGG, Lit-BM-17, Ramilowski2015, SPIKE, STRING, Wang, connectomeDB2020, iTALK, scConnect; PMID 12234182, 14668209, 3001670, 8626685, 9620797, 12196113, 10347248, 11693189, 23597562, 30209400, 33602864, 16293613, 17145710]
- Calca (Calcitonin gene-related peptide 1) activates [this gene product] [CellChatDB, CellTalkDB, EMBRACE, Fantom5, Guide2Pharma, HINT, HPMR, HPRD, IntAct, KEGG, Lit-BM-17, Ramilowski2015, SPIKE, STRING, Wang, connectomeDB2020, iTALK, scConnect; PMID 12234182, 14668209, 3001670, 8626685, 9620797, 12196113, 10347248, 11693189, 23597562, 30209400, 33602864, 16293613, 17145710]
- Adm (Pro-adrenomedullin) activates [this gene product] [CellChatDB, CellTalkDB, EMBRACE, Fantom5, Guide2Pharma, HINT, HPMR, HPRD, KEGG, Ramilowski2015, Wang, connectomeDB2020, iTALK, scConnect; PMID 9620797, 10347248, 11693189, 32296767]
- Adm2 (Protein ADM2) activates [this gene product] [CellTalkDB, Fantom5, Guide2Pharma, HINT, HPMR, Ramilowski2015, Wang, connectomeDB2020, iTALK, scConnect; PMID 14615490, 21658025, 29059473, 32296767]
- Signalling regulators without a cited paper, each acts on [this gene product]: Iapp [CellChatDB]
- Signalling regulators without a cited paper, each inhibits [this gene product]: Nherf1 [Wang]
- Ar (Androgen receptor) regulates transcription of [this gene product] [HTRIdb; PMID 20610535]
- Foxp3 (Forkhead box protein P3) regulates transcription of [this gene product] [HTRIdb; PMID 20554955]
- Binding partners, no direction known: Ramp1 [BioGRID, DIP, HINT, HPRD, IntAct, SPIKE; PMID 11847213, 12234182, 12574158, 14722252, 20826335, 11387328, 11535606, 11693189, 12093471, 12419522, 12684503, 30209400, 32049005, 33602864, 9620797, 16293613, 17145710]; Ramp2 [HINT, HPRD, IntAct, Lit-BM-17; PMID 11387328, 22102369, 32296767, 10217420, 10767413, 12093471, 12419522, 9620797]; Ramp3 [HINT, HPMR, HPRD; PMID 11387328, 12093471, 12419522, 32296767]

Target: Calcrl
Identifier: Q9R1W5
Protein name: Calcitonin gene-related peptide type 1 receptor